Pathway: Cadherin signaling - Biomphalaria glabrata (bloodfluke planorb)
KEGG pathway bgt04519
Organism: Biomphalaria glabrata (bloodfluke planorb) (Eukaryotes > Animals > other Protostomes > Mollusks)
Genes are placed on KEGG's reference pathway by orthology. The organism may not use every step.
Only part of this genome's gene assignments is listed here.

[Interactions and regulation (reference wiring, genes placed by orthology)]
* 106062733 [ARPC5] group (106062733 [ARPC5], 106054136 [ARPC4], 106055854 [ARPC3], 106061883 [ARPC1A_B], 106068787 [ACTR3], 106069273 [ACTR2], 106059031 [ARPC2]) activates 106055736 [ACTB_G1] group (106055736 [ACTB_G1], 106057302 [ACTB_G1], 106058166 [ACTB_G1], 106058895 [ACTB_G1], 106059444 [ACTB_G1], 106068937 [ACTB_G1], 106068952 [ACTB_G1], 106068953 [ACTB_G1]).
* 106052265 [WNT16] group (106052265 [WNT16], 106069384 [WNT4], 106057252 [WNT1], 106052901 [WNT2], 106061915 [WNT5], 106057250 [WNT6], 106053096 [WNT7], 106057261 [WNT10], 106055762 [WNT11], 106078692 [WNT9]) activates 106080186 [FZD9_10] group (106080186 [FZD9_10], 106057416 [FZD5_8], 106063412 [FZD1_7], 106064577 [FZD4]).
* 106080186 [FZD9_10] group activates 106072914 [DVL].
* 106072914 [DVL] inhibits the complex of 106055186 [GSK3B] + 106078620 [AXIN2] + 106073243 [APC]/106079841 [APC].
* 106075206 [CTNND2] activates 106054148 [VAV].
* 106075206 [CTNND2] inhibits 106064069 [RHOA] group (106064069 [RHOA], 106077072 [RHOA], 106077894 [RHOA], 106077895 [RHOA], 106077971 [RHOA]).
* 106054148 [VAV] activates 106050612 [CDC42] group (106050612 [CDC42], 106065068 [CDC42], 106069584 [CDC42], 106072916 [CDC42]) and 106055750 [RAC1] group (106055750 [RAC1], 106063738 [RAC1], 106066573 [RAC1], 106073682 [RAC1], 106077529 [RAC1]).
* 106064069 [RHOA] group activates 106070649 [ROCK1].
* 106066644 [CTNNB1] indirectly activates 106066644 [CTNNB1].
* 106066644 [CTNNB1] dissociates from 106054592 [CTNNA].
* 106066644 [CTNNB1] activates the complex of 106050505 [TCF7L2] + 106063110 [EP300].
* 106055186 [GSK3B] inhibits 106066644 [CTNNB1] by phosphorylation.
* 106078620 [AXIN2] activates the complex of 106055186 [GSK3B] + 106073243 [APC]/106079841 [APC] + 106058030 [CSNK1A].
* 106066644 [CTNNB1] binds 106054592 [CTNNA].
* 106054592 [CTNNA] binds 106052031 [AJUBA], 106055736 [ACTB_G1] group and 106076921 [AF6]/106077984 [TJP1]/106056859 [ACTN1_4].
* 106054592 [CTNNA] activates 106075111 [NF2].
* 106052031 [AJUBA] indirectly activates the complex of 106052635 [TEAD] + 106069547 [YAP1].
* 106052031 [AJUBA] inhibits the complex of 106052651 [LATS1_2] + 106056627 [MOB1].
* The complex of 106052651 [LATS1_2] + 106056627 [MOB1] inhibits the complex of 106052635 [TEAD] + 106069547 [YAP1] by phosphorylation.
* 106076921 [AF6]/106077984 [TJP1]/106056859 [ACTN1_4] binds 106055736 [ACTB_G1] group.
* 106075111 [NF2] activates the complex of 106056902 [SAV1] + 106059443 [STK3].
* The complex of 106056902 [SAV1] + 106059443 [STK3] activates 106052651 [LATS1_2] by phosphorylation.
* 106052219 [PCDHD1] group (106052219 [PCDHD1], 106052485 [PCDHD1], 106057916 [PCDHD1], 106059212 [PCDHD1], 106067329 [PCDHD1]) inhibits 106066644 [CTNNB1].
* 106069640 [MAP2K3] activates 106074771 [P38] by phosphorylation.
* 106066507 [EGFR] indirectly activates 106057512 [RRAS2] group (106057512 [RRAS2], 106060650 [MRAS], 106054683 [HRAS], 106068673 [KRAS]).
* 106070384 [MAP2K1] activates 106051311 [ERK] by phosphorylation.
* 106055736 [ACTB_G1] group indirectly activates 106052486 [GABRA]/106057354 [GABRB].
* 106059521 [USH1C]/106065601 [USH1G]/106076790 [USH1G] binds 106052723 [MYO1] group (106052723 [MYO1], 106056704 [MYO1], 106057773 [MYO1], 106055745 [MYO7A], 106056384 [MYO7A]).
* 106052265 [WNT16] group activates 106080186 [FZD9_10] group.
* 106080186 [FZD9_10] group indirectly activates 106066644 [CTNNB1].
* 106066644 [CTNNB1] activates the complex of 106050505 [TCF7L2] + 106063110 [EP300].
* 106056647 [DCHS1_2] binds 106074806 [FAT4]/106074824 [FAT4].
* 106074806 [FAT4]/106074824 [FAT4] binds the complex of 106060106 [MPDZ] + 106069936 [MPP5] and 106072847 [RERE].
* 106058422 [FAT1_3] binds 106072847 [RERE] and 106065290 [ENAH].
* 106055174 [VANGL] activates 106070364 [PRICKLE].
* 106061915 [WNT5]/106055762 [WNT11] activates 106080186 [FZD9_10] group.
* 106080186 [FZD9_10] group activates the complex of 106072914 [DVL] + 106066321 [ANKRD6].
* The complex of 106072914 [DVL] + 106066321 [ANKRD6] activates 106055442 [DAAM].
* The complex of 106072914 [DVL] + 106066321 [ANKRD6] indirectly activates 106055750 [RAC1] group.
* 106055442 [DAAM] dissociates from 106064069 [RHOA] group.
* 106064069 [RHOA] group indirectly activates 106057561 [JNK].
* 106055750 [RAC1] group indirectly activates 106057561 [JNK].

[Genes]
* 106052901: wingless-type MMTV integration site family, member 2 [K00182]
* 106069384: wingless-type MMTV integration site family, member 4 [K00408]
* 106061915: wingless-type MMTV integration site family, member 5 [K00444]
* 106057250: wingless-type MMTV integration site family, member 6 [K00445]
* 106053096: wingless-type MMTV integration site family, member 7 [K00572]
* 106078692: wingless-type MMTV integration site family, member 9 [K01064]
* 106057261: wingless-type MMTV integration site family, member 10 [K01357]
* 106055762: wingless-type MMTV integration site family, member 11 [K01384]
* 106052265: wingless-type MMTV integration site family, member 16 [K01558]
* 106073243: adenomatous polyposis coli protein-like [K02085]
* 106079841: adenomatous polyposis coli homolog [K02085]
* 106066644: catenin beta 1 [K02105]
* 106072914: segment polarity protein dishevelled [K02353]
* 106064577: frizzled-4-like [K02354]
* 106057416: frizzled 5/8 [K02375]
* 106063412: frizzled 1/7 [K02432]
* 106058661: nuclear factor NF-kappa-B p105 subunit [K02580]
* 106054683: GTPase HRas-like [K02833]
* 106080186: frizzled-10-A-like [K02842]
* 106055186: glycogen synthase kinase-3 beta-like isoform X1 [K03083; EC 2.7.11.26]
* 106057252: wingless-type MMTV integration site family, member 1 [K03209]
* 106066507: epidermal growth factor receptor-like isoform X1 [K04361; EC 2.7.10.1]
* 106050562: uncharacterized protein LOC106050562 [K04362; EC 2.7.10.1]
* 106059224: fibroblast growth factor receptor 4-like [K04362; EC 2.7.10.1]
* 106070384: mitogen-activated protein kinase kinase 1 [K04368; EC 2.7.12.2]
* 106051311: mitogen-activated protein kinase 1-like [K04371; EC 2.7.11.24]
* 106078620: axin-1-like [K04385]
* 106055750: ras-related C3 botulinum toxin substrate 1-like [K04392]
* 106063738: cdc42 homolog [K04392]
* 106066573: ras-related protein Rac1-like [K04392]
* 106073682: ras-related C3 botulinum toxin substrate 1 [K04392]
* 106077529: ras-related C3 botulinum toxin substrate 1-like [K04392]
* 106050612: cdc42 homolog [K04393]
* 106065068: cell division control protein 42 homolog [K04393]
* 106069584: cdc42 homolog [K04393]
* 106072916: cdc42 homolog [K04393]
* 106059443: serine/threonine-protein kinase 3-like [K04412]
* 106069640: mitogen-activated protein kinase kinase 3 [K04432; EC 2.7.12.2]
* 106057561: mitogen-activated protein kinase 8/9/10 (c-Jun N-terminal kinase) [K04440; EC 2.7.11.24]
* 106074771: p38 MAP kinase [K04441; EC 2.7.11.24]
* 106050505: transcription factor 7-like 2 [K04491]
* 106063110: histone acetyltransferase p300-like [K04498; EC 2.3.1.48]
* 106054242: presenilin 1 [K04505; EC 3.4.23.-]
* 106055174: vang-like [K04510]
* 106070364: prickle [K04511]
* 106055442: LOW QUALITY PROTEIN: disheveled-associated activator of morphogenesis 1-like [K04512]
* 106064069: ras-like GTP-binding protein Rho1 [K04513]
* 106077072: ras-like GTP-binding protein rhoA [K04513]
* 106077894: ras-like GTP-binding protein RHO [K04513]
* 106077895: LOW QUALITY PROTEIN: ras-like GTP-binding protein RHO [K04513]
* 106077971: ras-like GTP-binding protein Rho1 [K04513]
* 106070649: rho-associated protein kinase 2-like [K04514; EC 2.7.11.39]
* 106056974: transcription factor p65 [K04735]
* 106061451: FMS-like tyrosine kinase 4 [K05097; EC 2.7.10.1]
* 106052215: proto-oncogene tyrosine-protein kinase Met [K05099; EC 2.7.10.1]
* 106055686: RYK receptor-like tyrosine kinase [K05128; EC 2.7.10.1]
* 106052486: gamma-aminobutyric acid receptor subunit alpha-6-like [K05175]
* 106057354: gamma-aminobutyric acid receptor subunit beta [K05181]
* 106072847: arginine-glutamic acid dipeptide repeats protein [K05628]
* 106054592: catenin alpha [K05691]
* 106055736: actin-3-like [K05692]
* 106057302: actin-2-like [K05692]
* 106058166: actin, adductor muscle [K05692]
* 106058895: actin, adductor muscle-like [K05692]
* 106059444: actin-85C-like isoform X1 [K05692]
* 106068937: actin, cytoplasmic-like [K05692]
* 106068952: actin-2-like [K05692]
* 106068953: actin, cytoplasmic-like [K05692]
* 106056859: alpha-actinin, sarcomeric-like isoform X1 [K05699]
* 106077984: tight junction protein 1 [K05701]
* 106076921: afadin [K05702]
* 106063815: focal adhesion kinase 1 [K05725; EC 2.7.10.2]
* 106054148: guanine nucleotide exchange factor VAV [K05730]
* 106065290: enabled [K05746]
* 106062733: actin-related protein 2/3 complex subunit 5-like protein [K05754]
* 106054136: actin related protein 2/3 complex, subunit 4 [K05755]
* 106055854: actin related protein 2/3 complex, subunit 3 [K05756]
* 106061883: actin related protein 2/3 complex, subunit 1A/1B [K05757]
* 106059031: actin related protein 2/3 complex, subunit 2 [K05758]
* 106069936: uncharacterized protein LOC106069936 [K06091]
* 106060106: multiple PDZ domain protein [K06095]
* 106055139: presenilin enhancer 2 [K06170]
* 106060277: nicastrin [K06171]
* 106053258: gamma-secretase subunit APH-1 [K06172]
* 106067725: 14-3-3 protein epsilon-like [K06630]
* 106056627: MOB kinase activator 1 [K06685]
* 106051225: disintegrin and metalloproteinase domain-containing protein 10-like [K06704; EC 3.4.24.81]
* 106055443: disintegrin and metalloproteinase domain-containing protein 10-like [K06704; EC 3.4.24.81]
* 106059943: disintegrin and metalloproteinase domain-containing protein 10-like [K06704; EC 3.4.24.81]
* 106068673: GTPase KRas [K07827]
* 106057512: ras-related protein R-Ras2-like [K07830]
* 106060650: Ras-related protein M-Ras [K07831]
* 106052651: serine/threonine-protein kinase LATS1/2 [K08791; EC 2.7.11.1]
* 106058030: casein kinase 1, alpha [K08957; EC 2.7.11.1]
* 106052635: transcriptional enhancer factor [K09448]
* 106052723: unconventional myosin-Ie-like isoform X1 [K10356]
* 106056704: unconventional myosin-Ib-like [K10356]
* 106057773: unconventional myosin-Id-like [K10356]
* 106055745: myosin VIIa [K10359]
* 106056384: myosin VIIa [K10359]
* 106062020: 14-3-3-like protein [K16197]
* 106071592: 14-3-3 protein zeta-like [K16197]
* 106052219: protocadherin beta-18-like [K16498]
* 106052485: protocadherin-7-like [K16498]
* 106057916: protocadherin alpha-1-like [K16498]
* 106059212: protocadherin-11 X-linked-like [K16498]
* 106067329: protocadherin gamma-A10-like [K16498]
* 106058422: protocadherin Fat 1-like isoform X1 [K16506]
* 106056647: protocadherin-16/23 [K16507]
* 106074806: protocadherin Fat 4-like [K16669]
* 106074824: cadherin-23-like isoform X1 [K16669]
* 106052031: heterogeneous nuclear ribonucleoprotein U-like protein 1 [K16682]
* 106075111: merlin [K16684]
* 106056902: scaffold protein salvador [K16686]
* 106069547: transcriptional coactivator YAP1 [K16687]
* 106069273: actin-related protein 2-A [K17260]
* 106068787: actin-related protein 3 [K18584]
* 106066321: uncharacterized protein LOC106066321 [K21435]
* 106059521: harmonin [K21877]
* 106065601: Usher syndrome type-1G protein homolog [K21878]
* 106076790: Usher syndrome type-1G protein homolog [K21878]
* 106052977: uncharacterized protein LOC106052977 isoform X1 [K21988]
* 106068823: transmembrane channel-like protein 5 isoform X1 [K21988]
* 106070827: transmembrane channel-like protein 7 [K21988]
* 106075206: catenin delta-2 [K23491]
* 106068697: calcium and integrin-binding family member 2-like isoform X1 [K23837]
* 106060473: lipoma HMGIC fusion partner-like 3 protein [K23893]
* 106070981: lipoma HMGIC fusion partner homolog [K23893]
* 106075579: tetraspan membrane protein of hair cell stereocilia homolog [K23893]
* 106073812: transmembrane inner ear expressed protein-like isoform X1 [K23907]
